Organism: Fusarium odoratissimum. Proteins placed by automatic annotation (unreviewed entries).

Sub-pathway: (S)-allantoin from urate
Step 1 of 3: factor independent urate hydroxylase (EC 1.7.3.3). Genes: FOC4_g10008051 (N1RK87)
  urate + O2 + H2O = 5-hydroxyisourate + H2O2 [RHEA:21368]

Pathway: urate degradation (purine metabolism) in Fusarium odoratissimum.
